Phospholipid metabolism in Eubacterium callanderi

Class: Lipid metabolism. Proteins placed by automatic annotation (unreviewed entries).

Member: acyl phosphate:glycerol-3-phosphate acyltransferase (EC 2.3.1.275). Genes: plsY (ELI_2055, E3GDV8)
  an acyl phosphate + sn-glycerol 3-phosphate = a 1-acyl-sn-glycero-3-phosphate + phosphate [RHEA:34075]
Member: phosphate acyltransferase (EC 2.3.1.274). Genes: plsX (ELI_2890, E3GP85)
  a fatty acyl-[ACP] + phosphate = an acyl phosphate + holo-[ACP] [RHEA:42292]
